Purine biosynthesis in Marisediminicola antarctica ZS314

Genome GCF_009930795.1 (Actinomycetota); 17 of 20 orthologous groups present.

- PurF, Glutamine phosphoribosylpyrophosphate amidotransferase (COG0034; EC 2.4.2.14): BHD05_RS03065 (WP_161885123.1, 485 aa)
- PurD, Phosphoribosylamine-glycine ligase (COG0151; EC 6.3.4.13): BHD05_RS03045 (WP_161887322.1, 417 aa)
- PurN, Folate-dependent phosphoribosylglycinamide formyltransferase (COG0299; EC 2.1.2.2): BHD05_RS05040 (WP_161885467.1, 197 aa)
- PurU, Formyltetrahydrofolate hydrolase (COG0788; EC 3.5.1.10): BHD05_RS05125 (WP_161885479.1, 285 aa)
- PurL1, Phosphoribosylformylglycinamidine (FGAM) synthase, synthetase domain (COG0046; EC 6.3.5.3): BHD05_RS02965 (WP_161885108.1, 770 aa)
- PurL2, Phosphoribosylformylglycinamidine (FGAM) synthase, glutamine amidotransferase domain (COG0047; EC 6.3.5.3): BHD05_RS02985 (WP_161885112.1, 231 aa)
- PurS, Phosphoribosylformylglycinamidine (FGAM) synthase, PurS subunit (COG1828; EC 6.3.5.3): BHD05_RS02990 (WP_161887319.1, 100 aa)
- PurM, Phosphoribosylaminoimidazole (AIR) synthetase (COG0150; EC 6.3.3.1): BHD05_RS03070 (WP_161885124.1, 365 aa)
- PurK, Phosphoribosylaminoimidazole carboxylase (NCAIR synthetase) (COG0026; EC 6.3.4.18): BHD05_RS15600 (WP_161887250.1, 376 aa)
- PurE, Phosphoribosylcarboxyaminoimidazole (NCAIR) mutase (COG0041; EC 5.4.99.18): BHD05_RS15595 (WP_161887249.1, 167 aa)
- PurC, Phosphoribosylaminoimidazole-succinocarboxamide (SAICAR) synthase (COG0152; EC 6.3.2.6): BHD05_RS03040 (WP_161885120.1, 300 aa)
- PurB, Adenylosuccinate lyase (COG0015; EC 4.3.2.2): BHD05_RS02045 (WP_161884945.1, 460 aa), BHD05_RS03985 (WP_161885281.1, 498 aa), BHD05_RS12705 (WP_161886758.1, 451 aa)
- PurH, Phosphoribosylaminoimidazolecarboxamide formyltransferase (AICAR transformylase) (COG0138; EC 2.1.2.3): BHD05_RS05045 (WP_161885468.1, 536 aa)
- PurA, Adenylosuccinate synthase (COG0104; EC 6.3.4.4): BHD05_RS02920 (WP_161885100.1, 428 aa)
- GuaB, IMP dehydrogenase/GMP reductase (COG0516; EC 1.1.1.205): BHD05_RS04935 (WP_161885448.1, 500 aa), BHD05_RS04945 (WP_161885450.1, 373 aa), BHD05_RS07580 (WP_161885895.1, 479 aa)
- GuaA1, GMP synthase, glutamine amidotransferase domain (COG0518; EC 6.3.5.2): BHD05_RS00990 (WP_161884777.1, 236 aa), BHD05_RS04965 (WP_161885453.1, 524 aa), BHD05_RS13295 (WP_161886851.1, 244 aa), BHD05_RS13385 (WP_161886866.1, 243 aa)
- GuaA2, GMP synthase, PP-ATPase domain/subunit (COG0519; EC 6.3.5.2): BHD05_RS04965 (WP_161885453.1, 524 aa)
Not found in this genome: PurT (COG0027), PurP (COG1759), PurO (COG3363)
